A KEGG organism pathway
Organism: Chromobacterium sp. ATCC 53434 (Prokaryotes > Bacteria > Betaproteobacteria > Chromobacterium)
Derived from the reference map by orthology, which does not show that the pathway is active here.

## Reactions
O-1-Alk-1-enyl-2-acyl-sn-glycero-3-phosphoethanolamine => 1-(1-Alkenyl)-sn-glycero-3-phosphoethanolamine. O-1-Alk-1-enyl-2-acyl-sn-glycero-3-phosphoethanolamine + H2O <=> 1-(1-Alkenyl)-sn-glycero-3-phosphoethanolamine + Carboxylate (R07379, EC 3.1.1.4). Catalysed by phospholipase A1/A2: CXB49_02680.
O-1-Alk-1-enyl-2-acyl-sn-glycero-3-phosphoethanolamine => 1-Alkenyl-2-acylglycerol. O-1-Alk-1-enyl-2-acyl-sn-glycero-3-phosphoethanolamine + H2O <=> 1-Alkenyl-2-acylglycerol + Ethanolamine phosphate (R07381, EC 3.1.4.3). Catalysed by phospholipase C: CXB49_01450.
1-Radyl-2-acyl-sn-glycero-3-phosphocholine => 1-Organyl-2-lyso-sn-glycero-3-phosphocholine. 1-Radyl-2-acyl-sn-glycero-3-phosphocholine + H2O <=> 1-Organyl-2-lyso-sn-glycero-3-phosphocholine + Carboxylate (R07387, EC 3.1.1.4). Catalysed by phospholipase A1/A2: CXB49_02680.

The pathway described above: Ether lipid metabolism - Chromobacterium sp. ATCC 53434
KEGG pathway chro00565
Class: Metabolism > Lipid metabolism
